One subsystem of EMBL GEMs Luteibacter rhizovicinus DSM 16549, a genome-scale metabolic model of Luteibacter rhizovicinus DSM 16549: 39 reactions and 26 genes.
The model file names no subsystems; reactions are grouped by the subsystem or pathway that their identifiers have in BiGG, VMH, KEGG or MetaCyc, so a group may be only a fragment of its pathway.

- Acetaldehyde [extracellular space] ⇌ Acetaldehyde [cytosol]. Acetaldehyde reversible transport, spontaneous (no gene).
- 2-Oxoglutarate [extracellular space] + H+ [extracellular space] ⇌ 2-Oxoglutarate [cytosol] + H+ [cytosol]. 2 oxoglutarate reversible transport via symport, encoded by WP_046965944.1.
- L-Alanine [extracellular space] + H+ [extracellular space] ⇌ L-Alanine [cytosol] + H+ [cytosol]. L alanine reversible transport via proton symport, encoded by WP_046968633.1.
- L-Arginine [extracellular space] + H+ [extracellular space] → L-Arginine [cytosol] + H+ [cytosol]. L arganine reversible transport via proton symport, encoded by WP_046968303.1.
- L-Arginine [extracellular space] ⇌ L-Arginine [cytosol]. ARGtiDF, encoded by WP_052767144.1.
- L-Aspartate [extracellular space] + 2 H+ [extracellular space] → L-Aspartate [cytosol] + 2 H+ [cytosol]. Aspartate transport via proton symport (2 H), encoded by WP_046966251.1.
- Benzoate [extracellular space] ⇌ Benzoate [cytosol]. Benzoate transport (diffusion), spontaneous (no gene).
- Choline [extracellular space] + H+ [extracellular space] ⇌ Choline [cytosol] + H+ [cytosol]. Choline transport via proton symport, no gene assigned.
- CO2 [extracellular space] ⇌ CO2 [cytosol]. CO2 transporter via diffusion, spontaneous (no gene).
- Deoxycytidine [extracellular space] + H+ [extracellular space] → Deoxycytidine [cytosol] + H+ [cytosol]. Deoxycytidine transport in via proton symport, encoded by WP_046969744.1.
- H+ [extracellular space] + D-Lactate [extracellular space] ⇌ H+ [cytosol] + D-Lactate [cytosol]. D lactate transport via proton symport, no gene assigned.
- ATP [cytosol] + H2O [cytosol] + Deoxyribose [extracellular space] → ADP [cytosol] + H+ [cytosol] + Phosphate [cytosol] + Deoxyribose [cytosol]. Deoxyribose transport via ABC system, encoded by WP_046968104.1 and WP_046968105.1 and WP_046968106.1 and WP_046968107.1.
- Ethanolamine [extracellular space] ⇌ Ethanolamine [cytosol]. Ethanolamine transport via diffusion  extracellular, no gene assigned.
- L-Fucose [extracellular space] + H+ [extracellular space] ⇌ L-Fucose [cytosol] + H+ [cytosol]. L-fucose transport via proton symport, encoded by WP_046968412.1.
- Fumarate [extracellular space] + 2 H+ [extracellular space] → Fumarate [cytosol] + 2 H+ [cytosol]. Fumarate transport via proton symport (2 H), encoded by WP_046966251.1.
- D-Glucose [extracellular space] + H+ [extracellular space] → D-Glucose [cytosol] + H+ [cytosol]. D-glucose transport in via proton symport, encoded by WP_046967625.1 or WP_046968830.1.
- Glycerol [cytosol] ⇌ Glycerol [extracellular space]. Glycerol transport via channel, encoded by WP_046967910.1.
- Glycine [extracellular space] + H+ [extracellular space] ⇌ Glycine [cytosol] + H+ [cytosol]. Glycine reversible transport via proton symport, encoded by WP_046968633.1.
- H2O [extracellular space] ⇌ H2O [cytosol]. H2O transport via diffusion, encoded by WP_046968959.1 (can also be spontaneous).
- Hydrogen sulfide [extracellular space] ⇌ Hydrogen sulfide [cytosol]. H2St, spontaneous (no gene).
- H+ [extracellular space] + Potassium [extracellular space] → H+ [cytosol] + Potassium [cytosol]. Potassium reversible transport  via proton symport, encoded by WP_046966782.1.
- H+ [extracellular space] + Lactose [extracellular space] ⇌ H+ [cytosol] + Lactose [cytosol]. Lactose transport via proton symport, no gene assigned.
- L-Lysine [extracellular space] ⇌ L-Lysine [cytosol]. LYStiDF, encoded by WP_052767144.1.
- 2 H+ [extracellular space] + L-Malate [extracellular space] → 2 H+ [cytosol] + L-Malate [cytosol]. Malate transport via proton symport (2 H), encoded by WP_046966251.1.
- Sodium [cytosol] + H+ [extracellular space] → H+ [cytosol] + Sodium [extracellular space]. Sodium proton antiporter  HNA is 11, encoded by WP_046966016.1 or WP_046966920.1 or WP_046969301.1 or WP_046969585.1.
- Ammonium [extracellular space] ⇌ Ammonium [cytosol]. Ammonia reversible transport, spontaneous (no gene).
- Nitric oxide [extracellular space] ⇌ Nitric oxide [cytosol]. NO transport (diffusion), no gene assigned.
- O2 [extracellular space] ⇌ O2 [cytosol]. O2 transport  diffusion, spontaneous (no gene).
- H+ [extracellular space] + Phosphate [extracellular space] ⇌ H+ [cytosol] + Phosphate [cytosol]. Phosphate reversible transport via symport, encoded by WP_046966984.1 or WP_046968028.1.
- Sodium [extracellular space] + (R)-Pantothenate [extracellular space] ⇌ Sodium [cytosol] + (R)-Pantothenate [cytosol]. Pantothenate sodium symporter, encoded by WP_046967089.1.
- H+ [extracellular space] + L-Proline [extracellular space] ⇌ H+ [cytosol] + L-Proline [cytosol]. L proline reversible transport via proton symport, encoded by WP_046965944.1 or WP_078023468.1.
- Sodium [extracellular space] + L-Proline [extracellular space] → Sodium [cytosol] + L-Proline [cytosol]. Na+/Proline-L symporter, encoded by WP_046967089.1.
- 2 Sodium [extracellular space] + Sulfate [extracellular space] → 2 Sodium [cytosol] + Sulfate [cytosol]. SO4t4 2, encoded by WP_046967859.1.
- 2 H+ [extracellular space] + Succinate [extracellular space] → 2 H+ [cytosol] + Succinate [cytosol]. Succinate transport via proton symport (2 H), encoded by WP_046966251.1.
- H+ [extracellular space] + Succinate [extracellular space] ⇌ H+ [cytosol] + Succinate [cytosol]. Succinate transport via proton symport, encoded by WP_046966251.1.
- Urea [extracellular space] ⇌ Urea [cytosol]. Urea transport via facilitate diffusion, no gene assigned.
- H+ [extracellular space] + Uridine [extracellular space] → H+ [cytosol] + Uridine [cytosol]. Uridine transport in via proton symport, encoded by WP_046969744.1.
- Ornithine [extracellular space] ⇌ Ornithine [cytosol]. Ornithine transport via diffusion, encoded by WP_052767144.1.
- Ornithine [cytosol] + Putrescine [extracellular space] ⇌ Putrescine [cytosol] + Ornithine [extracellular space]. Putrescine/ornithine antiporter, encoded by WP_046967890.1.

Subsystem: Transport, extracellular